Organism: Planococcus glaciei. Proteins placed by automatic annotation (unreviewed entries).

Sub-pathway: isopentenyl diphosphate from 1-deoxy-D-xylulose 5-phosphate
Step 1 of 6: 1-deoxy-D-xylulose-5-phosphate reductoisomerase (EC 1.1.1.267). Genes: dxr (HF394_00135, A0A1G8AMC7)
  2-C-methyl-D-erythritol 4-phosphate + NADP(+) = 1-deoxy-D-xylulose 5-phosphate + NADPH + H(+) [RHEA:13717]
Step 2 of 6: 2-C-methyl-D-erythritol 4-phosphate cytidylyltransferase (EC 2.7.7.60). Genes: ispD (HF394_07430, A0A7H8QA40)
  2-C-methyl-D-erythritol 4-phosphate + CTP + H(+) = 4-CDP-2-C-methyl-D-erythritol + diphosphate [RHEA:13429]
Step 3 of 6: 4-(cytidine 5'-diphospho)-2-C-methyl-D-erythritol kinase (EC 2.7.1.148). Genes: ispE (HF394_07160, A0A7H8Q8S9)
  4-CDP-2-C-methyl-D-erythritol + ATP = 4-CDP-2-C-methyl-D-erythritol 2-phosphate + ADP + H(+) [RHEA:18437]
Step 4 of 6: 2-C-methyl-D-erythritol 2,4-cyclodiphosphate synthase (EC 4.6.1.12). Genes: ispF (HF394_07435, A0A1G8L2B1)
  4-CDP-2-C-methyl-D-erythritol 2-phosphate = 2-C-methyl-D-erythritol 2,4-cyclic diphosphate + CMP [RHEA:23864]
Step 5 of 6: (E)-4-hydroxy-3-methylbut-2-enyl-diphosphate synthase (flavodoxin) (EC 1.17.7.3). Genes: ispG (HF394_15290, A0A1G8IYM6)
  (2E)-4-hydroxy-3-methylbut-2-enyl diphosphate + oxidized [flavodoxin] + H2O + 2 H(+) = 2-C-methyl-D-erythritol 2,4-cyclic diphosphate + reduced [flavodoxin] [RHEA:43604]
Step 6 of 6: 4-hydroxy-3-methylbut-2-enyl diphosphate reductase (EC 1.17.7.4). Genes: ispH (HF394_15255, A0A7H8QEA4)
  isopentenyl diphosphate + 2 oxidized [2Fe-2S]-[ferredoxin] + H2O = (2E)-4-hydroxy-3-methylbut-2-enyl diphosphate + 2 reduced [2Fe-2S]-[ferredoxin] + 2 H(+) [RHEA:24488]
  dimethylallyl diphosphate + 2 oxidized [2Fe-2S]-[ferredoxin] + H2O = (2E)-4-hydroxy-3-methylbut-2-enyl diphosphate + 2 reduced [2Fe-2S]-[ferredoxin] + 2 H(+) [RHEA:24825]

Pathway: isopentenyl diphosphate biosynthesis via DXP pathway (isoprenoid biosynthesis) in Planococcus glaciei.
